Tryptophan metabolism - Fructilactobacillus carniphilus
KEGG pathway fcp00380
Organism: Fructilactobacillus carniphilus (Prokaryotes > Bacteria > Bacilli > Fructilactobacillus)
Derived from the reference map by orthology, which does not show that the pathway is active here.
Only part of this genome's gene assignments is listed here.
Class: Metabolism > Amino acid metabolism

## Reactions
* Acetoacetyl-CoA => Acetyl-CoA. 2 Acetyl-CoA <=> CoA + Acetoacetyl-CoA (R00238, EC 2.3.1.9). Catalysed by acetyl-CoA C-acetyltransferase: M3M37_06640.
